Pathway: O-Antigen repeat unit biosynthesis - Bacillus albus
KEGG pathway balu00542
Organism: Bacillus albus (Prokaryotes > Bacteria > Bacilli > Bacillus)
Genes are placed on KEGG's reference pathway by orthology. The organism may not use every step.
Class: Metabolism > Glycan biosynthesis and metabolism

[Genes]
QRY64_28730: MraY family glycosyltransferase [K02851; EC 2.7.8.33, 2.7.8.35]
